Protein homeostasis > ubiquitin-proteasome system > membrane-associated protein degradation > ER-associated protein degradation (ERAD) > delivery to proteasome > ubiquitin shuttling factor (RAD23)
Zea mays, MapMan bin assignment (PLAZA 5.0)

Identifier: 19.2.4.2.4.1
Parent bin: Protein homeostasis > ubiquitin-proteasome system > membrane-associated protein degradation > ER-associated protein degradation (ERAD) > delivery to proteasome

Genes assigned to this bin (5):
- LOC100191313 (uncharacterized LOC100191313)
- LOC100274222 (DNA repair protein RAD23)
- LOC100282427 (uncharacterized LOC100282427)
- LOC100282762 (uncharacterized LOC100282762)
- LOC100283179 (uncharacterized LOC100283179)
